Heme O biosynthesis in Propioniciclava flava

Class: Porphyrin-containing compound metabolism. Proteins placed by automatic annotation (unreviewed entries).

Sub-pathway: heme O from protoheme
Step 1 of 1: heme o synthase (EC 2.5.1.141). Genes: ctaB (C1706_07680, A0A4Q2EH83)
  heme b + (2E,6E)-farnesyl diphosphate + H2O = Fe(II)-heme o + diphosphate [RHEA:28070]
